Organism: Lactuca sativa
Source: MapMan bin assignment (PLAZA 5.0)

Genes assigned to this bin (2):
- Lsat_1_v5_gn_6_68641
- Lsat_1_v5_gn_1_75300

MapMan bin: Photosynthesis > photophosphorylation > cyclic electron flow > PGR5-PGRL1 complex > component PGR5
Identifier: 1.1.6.1.1
Parent bin: Photosynthesis > photophosphorylation > cyclic electron flow > PGR5-PGRL1 complex
